UMP biosynthesis via salvage pathway in Candidatus Sulfurimonas marisnigri

Class: Pyrimidine metabolism. Proteins placed by automatic annotation (unreviewed entries).

Sub-pathway: UMP from uracil
Step 1 of 1: uracil phosphoribosyltransferase (EC 2.4.2.9). Genes: upp (HUE87_00740, A0A7S7RQU1)
  UMP + diphosphate = 5-phospho-alpha-D-ribose 1-diphosphate + uracil [RHEA:13017]
